Organism: Janthinobacterium agaricidamnosum NBRC 102515 = DSM 9628. Proteins placed by automatic annotation (unreviewed entries).

Sub-pathway: N(2)-acetyl-L-ornithine from L-glutamate
Step 1 of 4: amino-acid N-acetyltransferase (EC 2.3.1.1). Genes: argA (GJA_1301, W0UZG6)
  L-glutamate + acetyl-CoA = N-acetyl-L-glutamate + CoA + H(+) [RHEA:24292]
Step 1 of 4: amino-acid N-acetyltransferase (EC 2.3.1.1); glutamate N-acetyltransferase (EC 2.3.1.35). Genes: argJ (GJA_4459, W0VB08)
  L-glutamate + acetyl-CoA = N-acetyl-L-glutamate + CoA + H(+) [RHEA:24292]
  N(2)-acetyl-L-ornithine + L-glutamate = N-acetyl-L-glutamate + L-ornithine [RHEA:15349]
Step 2 of 4: acetylglutamate kinase (EC 2.7.2.8). Genes: argB (GJA_5236, W0VEJ4)
  N-acetyl-L-glutamate + ATP = N-acetyl-L-glutamyl 5-phosphate + ADP [RHEA:14629]
Step 3 of 4: N-acetyl-gamma-glutamyl-phosphate reductase (EC 1.2.1.38). Genes: argC (GJA_4602, W0V8Q0)
  N-acetyl-L-glutamate 5-semialdehyde + phosphate + NADP(+) = N-acetyl-L-glutamyl 5-phosphate + NADPH + H(+) [RHEA:21588]
Step 4 of 4: acetylornithine transaminase (EC 2.6.1.11). Genes: astC (GJA_307, W0V0V2)
  N(2)-acetyl-L-ornithine + 2-oxoglutarate = N-acetyl-L-glutamate 5-semialdehyde + L-glutamate [RHEA:18049]

Sub-pathway: carbamoyl phosphate from bicarbonate
Step 1 of 1: carbamoyl-phosphate synthase (glutamine-hydrolyzing) (EC 6.3.5.5). Genes: carA (GJA_3205, W0V877)
  hydrogencarbonate + L-glutamine + 2 ATP + H2O = carbamoyl phosphate + L-glutamate + 2 ADP + phosphate + 2 H(+) [RHEA:18633]
  L-glutamine + H2O = L-glutamate + NH4(+) [RHEA:15889]
Step 1 of 1: carbamoyl-phosphate synthase (glutamine-hydrolyzing) (EC 6.3.5.5); carbamoyl-phosphate synthase (ammonia) (EC 6.3.4.16). Genes: carB (GJA_3204, W0V4R7)
  hydrogencarbonate + L-glutamine + 2 ATP + H2O = carbamoyl phosphate + L-glutamate + 2 ADP + phosphate + 2 H(+) [RHEA:18633]
  hydrogencarbonate + NH4(+) + 2 ATP = carbamoyl phosphate + 2 ADP + phosphate + 2 H(+) [RHEA:18029]

Sub-pathway: L-arginine from L-ornithine and carbamoyl phosphate
Step 1 of 3: ornithine carbamoyltransferase (EC 2.1.3.3). Genes: argF (GJA_3903, W0V6R4)
  carbamoyl phosphate + L-ornithine = L-citrulline + phosphate + H(+) [RHEA:19513]
Step 2 of 3: argininosuccinate synthase (EC 6.3.4.5). Genes: argG (GJA_3904, W0VAA8)
  L-citrulline + L-aspartate + ATP = 2-(N(omega)-L-arginino)succinate + AMP + diphosphate + H(+) [RHEA:10932]
Step 3 of 3: argininosuccinate lyase (EC 4.3.2.1). Genes: argH (GJA_663, W0V221)
  2-(N(omega)-L-arginino)succinate = fumarate + L-arginine [RHEA:24020]

Pathway: L-arginine biosynthesis (amino-acid biosynthesis) in Janthinobacterium agaricidamnosum NBRC 102515 = DSM 9628.
